Glycine, serine and threonine metabolism in Palaeococcus pacificus DY20341
Subsystem of KBase model GCF_000725425.1, a genome-scale metabolic model of Palaeococcus pacificus DY20341. It holds 21 reactions and 21 genes.
The model file names no subsystems; reactions are grouped by the subsystem or pathway that their identifiers have in BiGG, VMH, KEGG or MetaCyc, so a group may be only a fragment of its pathway.

- ATP + Glycerate <-> ADP + H+ + 3-Phosphoglycerate in the cytosol. ATP:(R)-glycerate 3-phosphotransferase (EC 2.7.1.31), encoded by PAP_RS05135.
- NAD + 3-Phosphoglycerate <-> NADH + H+ + 3-Phosphonooxypyruvate in the cytosol. 3-Phospho-D-glycerate:NAD+ 2-oxidoreductase (EC 1.1.1.95), encoded by PAP_RS00480.
- L-Glutamate + 3-Phosphonooxypyruvate -> 2-Oxoglutarate + phosphoserine in the cytosol. 3-Phosphoserine:2-oxoglutarate aminotransferase (EC 2.6.1.52), no gene assigned.
- H2O + phosphoserine -> Phosphate + L-Serine in the cytosol. O-phospho-L-serine phosphohydrolase (EC 3.1.3.3), encoded by PAP_RS09090 and PAP_RS04520.
- H2O + Glycine + 5-10-Methylenetetrahydrofolate <-> L-Serine + Tetrahydrofolate in the cytosol. 5,10-Methylenetetrahydrofolate:glycine hydroxymethyltransferase (EC 2.1.2.1), encoded by glyA [PAP_RS03240].
- Tetrahydrofolate + S-Aminomethyldihydrolipoylprotein -> NH3 + 5-10-Methylenetetrahydrofolate + Dihydrolipolprotein in the cytosol. S-aminomethyldihydrolipoylprotein:(6S)-tetrahydrofolate aminomethyltransferase (ammonia-forming) (EC 2.1.2.10), encoded by gcvH [PAP_RS00225] and gcvT [PAP_RS00235].
- NAD + Dihydrolipolprotein <-> NADH + H+ + Lipoylprotein in the cytosol. dihydrolipoylprotein:NAD+ oxidoreductase (EC 1.8.1.4), encoded by gcvH [PAP_RS00225] or (gcvH [PAP_RS00225] and gcvPA [PAP_RS02620] and gcvPB [PAP_RS02625]).
- Glycine + H+ + Lipoylprotein -> CO2 + S-Aminomethyldihydrolipoylprotein in the cytosol. glycine:lipoylprotein oxidoreductase (decarboxylating and acceptor-aminomethylating) (EC 1.4.4.2), encoded by gcvPB [PAP_RS02625] or gcvPA [PAP_RS02620].
- H2O + O2 + Sarcosine <-> H2O2 + Glycine + Formaldehyde in the cytosol. Sarcosine:oxygen oxidoreductase (demethylating) (EC 1.5.3.1), encoded by PAP_RS05475 and PAP_RS05460 and PAP_RS08370 and PAP_RS02580 and PAP_RS05480.
- Acetyl-CoA + Glycine <-> CoA + L-2-Amino-acetoacetate in the cytosol. Acetyl-CoA:glycine C-acetyltransferase (EC 2.3.1.29), encoded by kbl [PAP_RS02515].
- NAD + L-Threonine <-> NADH + H+ + L-2-Amino-acetoacetate in the cytosol. L-Threonine:NAD+ oxidoreductase (EC 1.1.1.103), encoded by tdh [PAP_RS02525].
- NAD + L-Homoserine <-> NADH + H+ + L-Aspartate4-semialdehyde in the cytosol. L-Homoserine:NAD+ oxidoreductase (EC 1.1.1.3), encoded by PAP_RS03780.
- NADP + L-Homoserine <-> NADPH + H+ + L-Aspartate4-semialdehyde in the cytosol. L-Homoserine:NADP+ oxidoreductase (EC 1.1.1.3), encoded by PAP_RS03780.
- NADP + Glycerate <-> NADPH + H+ + Hydroxypyruvate in the cytosol. D-Glycerate:NADP+ 2-oxidoreductase (EC 1.1.1.79, 1.1.1.81), encoded by gyaR [PAP_RS05775].
- NAD + Glycerate <-> NADH + H+ + Hydroxypyruvate in the cytosol. D-Glycerate:NAD+ 2-oxidoreductase (EC 1.1.1.26, 1.1.1.29, 1.1.1.81), encoded by gyaR [PAP_RS05775].
- H2O + O-Phospho-L-homoserine -> Phosphate + L-Threonine in the cytosol. O-phospho-L-homoserine phosphate-lyase (adding water;L-threonine-forming) (EC 4.2.3.1, 4.2.99.2), encoded by thrC [PAP_RS09330] and PAP_RS09205 and thrC [PAP_RS02530] and thrC [PAP_RS07240].
- L-Threonine -> NH3 + 2-Oxobutyrate in the cytosol. L-threonine ammonia-lyase (2-oxobutanoate-forming) (EC 4.3.1.19), no gene assigned.
- H2O + Cystathionine -> NH3 + L-Cysteine + 2-Oxobutyrate in the cytosol. L-cystathionine cysteine-lyase (deaminating; 2-oxobutanoate-forming) (EC 4.4.1.1), encoded by PAP_RS08565.
- ATP + L-Aspartate -> ADP + 4-Phospho-L-aspartate in the cytosol. ATP:L-aspartate 4-phosphotransferase (EC 2.7.2.4), no gene assigned.
- NADPH + H+ + 4-Phospho-L-aspartate -> NADP + Phosphate + L-Aspartate4-semialdehyde in the cytosol. L-Aspartate-4-semialdehyde:NADP+ oxidoreductase (phosphorylating) (EC 1.2.1.11), no gene assigned.
- S-Adenosyl-homocysteine + H+ + Sarcosine -> S-Adenosyl-L-methionine + Glycine in the cytosol. S-Adenosyl-L-methionine:glycine N-methyltransferase (EC 2.1.1.156, 2.1.1.162, 2.1.1.20), no gene assigned.

Genes: gcvH, gcvPA, gcvPB, PAP_RS05135, glyA, PAP_RS05475, PAP_RS05460, PAP_RS08370, PAP_RS02580, PAP_RS05480, PAP_RS03780, gyaR, PAP_RS09090, PAP_RS04520, thrC, PAP_RS09205, PAP_RS00480, gcvT, tdh, PAP_RS08565, kbl